TRNA-queuosine biosynthesis in Paenarthrobacter aurescens TC1

Class: tRNA modification. Proteins placed by automatic annotation (unreviewed entries).

Member: tRNA-guanosine(34) preQ1 transglycosylase (EC 2.4.2.29). Genes: tgt (AAur_0736, A1R2S5)
  7-aminomethyl-7-carbaguanine + guanosine(34) in tRNA = 7-aminomethyl-7-carbaguanosine(34) in tRNA + guanine [RHEA:24104]
